A KEGG organism pathway
Organism: Pseudoalteromonas sp. MT33b (Prokaryotes > Bacteria > other Gammaproteobacteria > Pseudoalteromonas)
The steps and any description are KEGG's general ones. This genome's genes are matched to them by orthology.

Reactions:
  Trinitrotoluene => 4-Hydroxylamino-2,6-dinitrotoluene. Trinitrotoluene + 2 NADPH + 2 H+ <=> 4-Hydroxylamino-2,6-dinitrotoluene + 2 NADP+ + H2O (R08014, EC 1.-.-.-). Catalysed by N-ethylmaleimide reductase: H3302_09195.
  Trinitrotoluene => 4-Hydroxylamino-2,6-dinitrotoluene. Trinitrotoluene + 2 NADH + 2 H+ <=> 4-Hydroxylamino-2,6-dinitrotoluene + 2 NAD+ + H2O (R08017, EC 1.-.-.-). Catalysed by N-ethylmaleimide reductase: H3302_09195.
  Trinitrotoluene => 2-Hydroxylamino-4,6-dinitrotoluene. Trinitrotoluene + 2 NADH + 2 H+ <=> 2-Hydroxylamino-4,6-dinitrotoluene + 2 NAD+ + H2O (R08042, EC 1.-.-.-). Catalysed by N-ethylmaleimide reductase: H3302_09195.

Compounds on the reference map, across all species:
4-Cresol; (S)-Methylmalonate semialdehyde; 2,4-Dinitrotoluene; 2,4-Diaminotoluene; Trinitrotoluene; 4-Hydroxylamino-2,6-dinitrotoluene; 2-Hydroxylamino-4,6-dinitrotoluene; 4-Amino-2,6-dinitrotoluene; 2-Amino-4,6-dinitrotoluene; 2,4-Diamino-6-nitrotoluene; 2,6-Diamino-4-nitrotoluene; 2-Amino-4-nitrotoluene; 2,4-Diamino-6-hydroxylaminotoluene; 2,4,6-Triaminotoluene; 2,4,6-Trihydroxytoluene; 2,4-Dihydroxylamino-6-nitrotoluene; 4-Amino-2-hydroxylamino-6-nitrotoluene; 4,4',6,6'-Tetranitro-2,2'-azoxytoluene; 2,4',6,6'-Tetranitro-2',4-azoxytoluene; 2,2',6,6'-Tetranitro-4,4'-azoxytoluene; 2-Amino-5-hydroxyl-4-hydroxylamino-6-nitrotoluene; 4-Acetamido-2-amino-6-nitrotoluene; 4-Methyl-5-nitrocatechol; 2-Hydroxy-5-methylquinone; 2,4,5-Trihydroxytoluene; cis,cis-2,4-Dihydroxy-5-methyl-6-oxo-2,4-hexadienoate; 4-Amino-2-nitrotoluene

The pathway described above: Nitrotoluene degradation - Pseudoalteromonas sp. MT33b
KEGG pathway psmb00633
Class: Metabolism > Xenobiotics biodegradation and metabolism

Related pathways:
  Valine, leucine and isoleucine degradation; Toluene degradation
